2490633.3 (emmamglass/ProbioticsAndWomensHealth): genome-scale metabolic model of Streptococcus periodonticum
File 2490633.3.sbml in the GitHub repository emmamglass/ProbioticsAndWomensHealth.

The model has 899 reactions, 960 metabolites and 645 genes. Metabolites by compartment: cytosol 911, extracellular 49.
The model file names no subsystems; reactions are grouped by the subsystem or pathway that their identifiers have in BiGG, VMH, KEGG or MetaCyc, so a group may be only a fragment of its pathway.

Subsystems (reactions, genes):
- Reactions with no subsystem: 94, 95
- Purine metabolism: 78, 70
- Pyrimidine metabolism: 64, 54
- Exchange and demand reactions: 50, 0
- Transport: 43, 0
- Fatty acid biosynthesis: 36, 15
- Glycolysis / Gluconeogenesis: 26, 47
- Metabolism of xenobiotics by cytochrome P450: 21, 5
- Cysteine and methionine metabolism: 20, 27
- Galactose metabolism: 18, 34
- Phenylalanine, tyrosine and tryptophan biosynthesis: 18, 22
- Arginine and proline metabolism: 15, 20
- Nicotinate and nicotinamide metabolism: 15, 17
- Amino sugar and nucleotide sugar metabolism: 14, 16
- One carbon pool by folate: 14, 12
- Pentose phosphate pathway: 14, 20
- Lysine biosynthesis: 13, 15
- Glycine, serine and threonine metabolism: 12, 17
- Starch and sucrose metabolism: 12, 18
- Ubiquinone and other terpenoid-quinone biosynthesis: 12, 10
- Alanine, aspartate and glutamate metabolism: 11, 15
- Phenylalanine metabolism: 11, 11
- Terpenoid backbone biosynthesis: 10, 9
- Pantothenate and CoA biosynthesis: 10, 10
- Valine, leucine and isoleucine degradation: 10, 3
- Glycerolipid metabolism: 9, 12
- Drug metabolism - other enzymes: 9, 15
- Porphyrin and chlorophyll metabolism: 9, 13
- Fructose and mannose metabolism: 9, 19
- Pyruvate metabolism: 9, 17
- Glycerophospholipid metabolism: 8, 7
- Fatty acid elongation: 8, 2
- Citrate cycle (TCA cycle): 7, 5
- Peptidoglycan biosynthesis: 7, 9
- Vitamin B6 metabolism: 6, 3
- Aminobenzoate degradation: 6, 10
- Methane metabolism: 6, 7
- Streptomycin biosynthesis: 6, 10
- Glutathione metabolism: 6, 6
- Folate biosynthesis: 6, 5
- Fatty Acid Degradation: 5, 10
- Propanoate metabolism: 5, 9
- Selenocompound metabolism: 5, 15
- Chlorocyclohexane and chlorobenzene degradation: 5, 2
- Riboflavin metabolism: 4, 14
- Glyoxylate and dicarboxylate metabolism: 4, 7
- Sulfur metabolism: 4, 4
- Chloroalkane and chloroalkene degradation: 4, 6
- Benzoate degradation: 4, 6
- Drug metabolism - cytochrome P450: 4, 4
- Sphingolipid metabolism: 3, 3
- Thiamine metabolism: 3, 4
- D-Glutamine and D-glutamate metabolism: 3, 4
- Nitrogen metabolism: 3, 5
- Inositol phosphate metabolism: 3, 2
- Tryptophan metabolism: 3, 5
- D-Alanine metabolism: 3, 5
- Butanoate metabolism: 3, 4
- Nitrotoluene degradation: 3, 1
- Valine, leucine and isoleucine biosynthesis: 3, 2
- Butirosin and neomycin biosynthesis: 2, 3
- Taurine and hypotaurine metabolism: 2, 3
- Carbon fixation in photosynthetic organisms: 2, 3
- Aminoacyl-tRNA biosynthesis: 2, 4
- Pentose and glucuronate interconversions: 2, 2
- Cyanoamino acid metabolism: 2, 1
- Phenylpropanoid biosynthesis: 2, 2
- Biotin metabolism: 2, 2
- Naphthalene degradation: 2, 5
- Tyrosine metabolism: 2, 5
- Carbon fixation pathways in prokaryotes: 2, 2
- Phosphonate and phosphinate metabolism: 2, 2
- Lipopolysaccharide biosynthesis: 2, 2
- Lipoic acid metabolism: 2, 1
- Arachidonic acid metabolism: 2, 1
- capsaicin biosynthesis: 2, 0
- archaetidylserine and archaetidylethanolamine biosynthesis: 2, 0
- glycerol degradation V: 1, 5
- fatty acid beta-oxidation II (peroxisome): 1, 1
- Biosynthesis of ansamycins: 1, 2
- Biosynthesis of unsaturated fatty acids: 1, 4
- trehalose degradation I (low osmolarity): 1, 1
- N-Glycan biosynthesis: 1, 3
- Ascorbate and aldarate metabolism: 1, 1
- Steroid hormone biosynthesis: 1, 1
- molybdenum cofactor biosynthesis: 1, 2
- Synthesis and degradation of ketone bodies: 1, 1
- Styrene degradation: 1, 3
- superpathway of seleno-compound metabolism: 1, 1
- pyruvate fermentation to acetate and lactate I: 1, 4
- enterobacterial common antigen biosynthesis: 1, 1
- Lysine degradation: 1, 2
- Biosynthesis of vancomycin group antibiotics: 1, 1
- Retinol metabolism: 1, 4
- superpathway of cytosolic glycolysis (plants), pyruvate dehydrogenase and TCA cycle: 1, 1
- beta-Alanine metabolism: 1, 1
- unsaturated, even numbered fatty acid beta-oxidation: 1, 1
- cyanate degradation: 1, 1
- acetyl-CoA fermentation to butanoate II: 1, 1
- Xylene degradation: 1, 1
- Glycosphingolipid biosynthesis - ganglio series: 1, 1
- S-methyl-5'-thioadenosine degradation III: 1, 1
- Histidine metabolism: 1, 1
- lactose degradation II: 1, 1
- nitrate reduction V (assimilatory): 1, 0
- assimilatory sulfate reduction II: 1, 0
- iron reduction and absorption: 1, 0
- Bisphenol degradation: 1, 0
- L-lysine biosynthesis I: 1, 0
- poly(ribitol phosphate) wall teichoic acid biosynthesis I (B. subtilis): 1, 0
- 4-aminophenol degradation: 1, 0
- L-methionine biosynthesis IV (archaea): 1, 0
- rubber biosynthesis: 1, 0
- nitrate reduction I (denitrification): 1, 0
- nitrite-dependent anaerobic methane oxidation: 1, 0
- hydrogen production I: 1, 0

Biomass reaction Biomass Reaction: 0.4 Protein biosynthesis + 0.15 RNA transcription + 0.05 DNA replication + 0.05 Lipid + 0.2 Cell Wall polymer + 0.2 Cofactor Pool + 20 H2O + 20 ATP => Biomass + 20 ADP + 20 Phosphate